Selenocysteinyl-tRNA(Sec) biosynthesis in Pseudomonas xionganensis

Class: Aminoacyl-tRNA biosynthesis. Proteins placed by automatic annotation (unreviewed entries).

Sub-pathway: L-seryl-tRNA(Sec) from L-serine and tRNA(Sec)
Step 1 of 1: serine--tRNA ligase (EC 6.1.1.11). Genes: serS (GJV18_11180, A0A6I4L1J4)
  tRNA(Sec) + L-serine + ATP = L-seryl-tRNA(Sec) + AMP + diphosphate + H(+) [RHEA:42580]
  tRNA(Ser) + L-serine + ATP = L-seryl-tRNA(Ser) + AMP + diphosphate + H(+) [RHEA:12292]
